Coenzyme A biosynthesis in Enterococcus saccharolyticus subsp. saccharolyticus ATCC 43076

Class: Cofactor biosynthesis. Proteins placed by automatic annotation (unreviewed entries).

Sub-pathway: CoA from (R)-pantothenate
Step 1 of 5: pantothenate kinase (EC 2.7.1.33). Genes: coaA (OMQ_02583, S0NPK0)
  (R)-pantothenate + ATP = (R)-4'-phosphopantothenate + ADP + H(+) [RHEA:16373]
Step 4 of 5: pantetheine-phosphate adenylyltransferase (EC 2.7.7.3). Genes: coaD (OMQ_01060, S0JML5)
  (R)-4'-phosphopantetheine + ATP + H(+) = 3'-dephospho-CoA + diphosphate [RHEA:19801]
Step 5 of 5: dephospho-CoA kinase (EC 2.7.1.24). Genes: coaE (OMQ_01072, S0JKS4)
  3'-dephospho-CoA + ATP = ADP + CoA + H(+) [RHEA:18245]
